Selenocysteinyl-tRNA(Sec) biosynthesis in Chiloscyllium punctatum

Class: Aminoacyl-tRNA biosynthesis. Proteins placed by automatic annotation (unreviewed entries).

Sub-pathway: selenocysteinyl-tRNA(Sec) from L-seryl-tRNA(Sec) (archaeal/eukaryal route)
Step 2 of 2: O-phospho-L-seryl-tRNA(Sec):L-selenocysteinyl-tRNA synthase (EC 2.9.1.2). Genes: chiPu_0004820 (A0A401S7M9)
  O-phospho-L-seryl-tRNA(Sec) + selenophosphate + H2O = L-selenocysteinyl-tRNA(Sec) + 2 phosphate [RHEA:25041]
